Canx
Organism: Rattus norvegicus (translated from human by orthology)
Modification: phosphorylation
Evidence: text mining, prediction, high-throughput screens or automatic expansion of pathway diagrams; not curated as such by hand; the effect may be indirect
Protein name: Calnexin

Proteins and sites reported downstream:
Bad: Ser156 [Sparser; PMID 32316192]
Chek1: Ser280 [Sparser; PMID 25795119, 28396830]
Eef2k: Ser365 [Sparser; PMID 31271100]
Nfkbia: Ser32 [Sparser; PMID 10619392]
Ppp1r12a: Ser507 [Sparser; PMID 31138649]
Slc9a1: Ser707 [Sparser; PMID 10400637, 16717153]
Ybx1: Ser100 [Sparser; PMID 19036157, 22674792]